Organism: Caldicoprobacter faecalis. Proteins placed by automatic annotation (unreviewed entries).

Member: thymidylate synthase (FAD) (EC 2.1.1.148). Genes: thyX (SAMN05444406_1528, A0A1I5YLL9)
  dUMP + (6R)-5,10-methylene-5,6,7,8-tetrahydrofolate + NADPH + H(+) = dTMP + (6S)-5,6,7,8-tetrahydrofolate + NADP(+) [RHEA:29043]

Pathway: dTTP biosynthesis (pyrimidine metabolism) in Caldicoprobacter faecalis.
